Path2Models BMID000000141591: Zeatin biosynthesis
Organism: Rickettsia montanensis (strain OSU 85-930)
1 reaction and 1 gene.
The model assigns no subsystems; reactions are grouped by the KEGG pathway of their KEGG reaction, so a group may be only a fragment of its pathway. Arrows are two-way because the pipeline did not curate directions.

reaction | equation | compartment | EC | gene rule | PMID
delta2-isopentenyl-diphosphate:tRNA isopentenyltransferase | Dimethylallyl diphosphate + polynucleotide ⇌ diphosphate(3-) + tRNA containing 6-isopentenyladenosine | intracellular | 2.5.1.75, 2.5.1.8 | MCI_00375 | -